Target: Cfap97
Organism: Rattus norvegicus (translated from human by orthology)
Identifier: A0A8I6A3G7

Regulation collected from pathway and interaction resources:
1. A0A0G2JSI8 regulates transcription of Cfap97 [HTRIdb; PMID 20610535]
2. Foxp3 regulates transcription of Cfap97 [HTRIdb; PMID 20554955]